Organism: Malus domestica
Source: PlantRegMap (part 2 of 4)
Method: promoter scan with the factor's binding motif, no further support

Genes with the motif in their promoter, continued:
MDP0000192364, MDP0000192432, MDP0000192433, MDP0000192468, MDP0000192506, MDP0000192603, MDP0000192638, MDP0000192671, MDP0000192796, MDP0000192797, MDP0000192819, MDP0000192892, MDP0000192967, MDP0000192979, MDP0000193127, MDP0000193151, MDP0000193189, MDP0000193201, MDP0000193206, MDP0000193300, MDP0000193465, MDP0000193481, MDP0000193489, MDP0000193605, MDP0000193639,
MDP0000193649, MDP0000193664, MDP0000193729, MDP0000193780, MDP0000193810, MDP0000193819, MDP0000193822, MDP0000193828, MDP0000193902, MDP0000193908, MDP0000193947, MDP0000194053, MDP0000194096, MDP0000194107, MDP0000194111, MDP0000194268, MDP0000194473, MDP0000194507, MDP0000194538, MDP0000194566, MDP0000194627, MDP0000194748, MDP0000194880, MDP0000194930, MDP0000194989,
MDP0000195013, MDP0000195030, MDP0000195035, MDP0000195251, MDP0000195381, MDP0000195400, MDP0000195460, MDP0000195502, MDP0000195508, MDP0000195573, MDP0000195579, MDP0000195636, MDP0000195705, MDP0000195713, MDP0000195743, MDP0000195781, MDP0000195882, MDP0000195904, MDP0000195912, MDP0000195929, MDP0000195940, MDP0000195974, MDP0000195980, MDP0000196313, MDP0000196361,
MDP0000196372, MDP0000196402, MDP0000196408, MDP0000196435, MDP0000196436, MDP0000196474, MDP0000196491, MDP0000196515, MDP0000196574, MDP0000196647, MDP0000196654, MDP0000196686, MDP0000196867, MDP0000197032, MDP0000197117, MDP0000197306, MDP0000197343, MDP0000197361, MDP0000197386, MDP0000197480, MDP0000197509, MDP0000197531, MDP0000197624, MDP0000197702, MDP0000197812,
MDP0000197818, MDP0000197833, MDP0000197936, MDP0000197981, MDP0000198012, MDP0000198044, MDP0000198047, MDP0000198092, MDP0000198126, MDP0000198152, MDP0000198183, MDP0000198205, MDP0000198209, MDP0000198243, MDP0000198340, MDP0000198482, MDP0000198539, MDP0000198602, MDP0000198741, MDP0000198805, MDP0000198822, MDP0000198994, MDP0000199002, MDP0000199004, MDP0000199036,
MDP0000199093, MDP0000199110, MDP0000199145, MDP0000199184, MDP0000199269, MDP0000199273, MDP0000199325, MDP0000199343, MDP0000199371, MDP0000199411, MDP0000199451, MDP0000199524, MDP0000199531, MDP0000199558, MDP0000199561, MDP0000199652, MDP0000199661, MDP0000199738, MDP0000199795, MDP0000199849, MDP0000199896, MDP0000199921, MDP0000199927, MDP0000199982, MDP0000199983,
MDP0000199989, MDP0000200089, MDP0000200098, MDP0000200122, MDP0000200132, MDP0000200136, MDP0000200219, MDP0000200224, MDP0000200231, MDP0000200232, MDP0000200376, MDP0000200382, MDP0000200406, MDP0000200425, MDP0000200482, MDP0000200497, MDP0000200608, MDP0000200614, MDP0000200649, MDP0000200682, MDP0000200696, MDP0000200718, MDP0000200799, MDP0000200810, MDP0000200820,
MDP0000200985, MDP0000201016, MDP0000201074, MDP0000201082, MDP0000201095, MDP0000201105, MDP0000201154, MDP0000201174, MDP0000201205, MDP0000201288, MDP0000201326, MDP0000201420, MDP0000201427, MDP0000201464, MDP0000201487, MDP0000201554, MDP0000201559, MDP0000201639, MDP0000201655, MDP0000201744, MDP0000201745, MDP0000201766, MDP0000201796, MDP0000201797, MDP0000201853,
MDP0000201866, MDP0000201958, MDP0000202127, MDP0000202157, MDP0000202242, MDP0000202256, MDP0000202258, MDP0000202282, MDP0000202291, MDP0000202334, MDP0000202431, MDP0000202473, MDP0000202503, MDP0000202656, MDP0000202685, MDP0000202690, MDP0000202726, MDP0000202739, MDP0000202870, MDP0000203112, MDP0000203157, MDP0000203199, MDP0000203241, MDP0000203256, MDP0000203274,
MDP0000203275, MDP0000203385, MDP0000203391, MDP0000203591, MDP0000203688, MDP0000203723, MDP0000203756, MDP0000203779, MDP0000203780, MDP0000203838, MDP0000203867, MDP0000203894, MDP0000203930, MDP0000203939, MDP0000203941, MDP0000203999, MDP0000204017, MDP0000204069, MDP0000204077, MDP0000204346, MDP0000204437, MDP0000204514, MDP0000204518, MDP0000204547, MDP0000204548,
MDP0000204575, MDP0000204706, MDP0000204777, MDP0000204914, MDP0000204933, MDP0000204969, MDP0000205001, MDP0000205057, MDP0000205080, MDP0000205102, MDP0000205111, MDP0000205145, MDP0000205157, MDP0000205176, MDP0000205256, MDP0000205673, MDP0000205688, MDP0000205760, MDP0000205768, MDP0000205769, MDP0000205874, MDP0000205921, MDP0000205955, MDP0000205957, MDP0000206102,
MDP0000206144, MDP0000206202, MDP0000206276, MDP0000206290, MDP0000206298, MDP0000206440, MDP0000206605, MDP0000206646, MDP0000206669, MDP0000206692, MDP0000206763, MDP0000206784, MDP0000206858, MDP0000206889, MDP0000206910, MDP0000206954, MDP0000206961, MDP0000207019, MDP0000207137, MDP0000207160, MDP0000207294, MDP0000207423, MDP0000207564, MDP0000207571, MDP0000207588,
MDP0000207620, MDP0000207761, MDP0000207762, MDP0000207829, MDP0000207848, MDP0000207938, MDP0000208025, MDP0000208042, MDP0000208065, MDP0000208072, MDP0000208092, MDP0000208137, MDP0000208198, MDP0000208201, MDP0000208202, MDP0000208207, MDP0000208220, MDP0000208223, MDP0000208228, MDP0000208242, MDP0000208275, MDP0000208374, MDP0000208404, MDP0000208420, MDP0000208514,
MDP0000208532, MDP0000208585, MDP0000208604, MDP0000208611, MDP0000208709, MDP0000208843, MDP0000208874, MDP0000208913, MDP0000208929, MDP0000209004, MDP0000209028, MDP0000209079, MDP0000209144, MDP0000209431, MDP0000209470, MDP0000209490, MDP0000209577, MDP0000209598, MDP0000209633, MDP0000209651, MDP0000209662, MDP0000209764, MDP0000209790, MDP0000209820, MDP0000209865,
MDP0000209887, MDP0000209919, MDP0000209929, MDP0000209947, MDP0000210039, MDP0000210087, MDP0000210114, MDP0000210290, MDP0000210295, MDP0000210334, MDP0000210353, MDP0000210355, MDP0000210372, MDP0000210400, MDP0000210431, MDP0000210484, MDP0000210492, MDP0000210716, MDP0000210768, MDP0000210785, MDP0000210840, MDP0000210865, MDP0000210921, MDP0000210939, MDP0000210995,
MDP0000211023, MDP0000211150, MDP0000211187, MDP0000211280, MDP0000211439, MDP0000211492, MDP0000211533, MDP0000211541, MDP0000211581, MDP0000211600, MDP0000211630, MDP0000211634, MDP0000211698, MDP0000211730, MDP0000211739, MDP0000211807, MDP0000211810, MDP0000211904, MDP0000211938, MDP0000211988, MDP0000212007, MDP0000212140, MDP0000212156, MDP0000212159, MDP0000212160,
MDP0000212239, MDP0000212359, MDP0000212424, MDP0000212441, MDP0000212442, MDP0000212453, MDP0000212510, MDP0000212545, MDP0000212567, MDP0000212607, MDP0000212626, MDP0000212628, MDP0000212667, MDP0000212716, MDP0000212760, MDP0000212803, MDP0000212849, MDP0000212857, MDP0000212887, MDP0000212901, MDP0000212924, MDP0000212944, MDP0000212948, MDP0000212954, MDP0000213002,
MDP0000213102, MDP0000213112, MDP0000213126, MDP0000213147, MDP0000213159, MDP0000213169, MDP0000213280, MDP0000213300, MDP0000213393, MDP0000213404, MDP0000213448, MDP0000213481, MDP0000213489, MDP0000213517, MDP0000213531, MDP0000213574, MDP0000213624, MDP0000213686, MDP0000213697, MDP0000213713, MDP0000213757, MDP0000213812, MDP0000213893, MDP0000213916, MDP0000213946,
MDP0000213969, MDP0000213979, MDP0000214200, MDP0000214235, MDP0000214236, MDP0000214336, MDP0000214365, MDP0000214451, MDP0000214488, MDP0000214678, MDP0000214692, MDP0000214773, MDP0000214822, MDP0000214924, MDP0000214954, MDP0000214969, MDP0000215026, MDP0000215071, MDP0000215158, MDP0000215219, MDP0000215259, MDP0000215270, MDP0000215279, MDP0000215332, MDP0000215366,
MDP0000215409, MDP0000215444, MDP0000215498, MDP0000215546, MDP0000215609, MDP0000215611, MDP0000215635, MDP0000215643, MDP0000215674, MDP0000215780, MDP0000215831, MDP0000215835, MDP0000215845, MDP0000215846, MDP0000215866, MDP0000215990, MDP0000216107, MDP0000216112, MDP0000216267, MDP0000216269, MDP0000216558, MDP0000216586, MDP0000216599, MDP0000216602, MDP0000216608,
MDP0000216667, MDP0000216682, MDP0000216771, MDP0000216825, MDP0000216826, MDP0000217046, MDP0000217138, MDP0000217168, MDP0000217314, MDP0000217341, MDP0000217355, MDP0000217406, MDP0000217467, MDP0000217485, MDP0000217510, MDP0000217561, MDP0000217739, MDP0000217799, MDP0000217860, MDP0000217917, MDP0000217945, MDP0000218031, MDP0000218073, MDP0000218097, MDP0000218122,
MDP0000218175, MDP0000218232, MDP0000218248, MDP0000218282, MDP0000218362, MDP0000218466, MDP0000218469, MDP0000218504, MDP0000218522, MDP0000218609, MDP0000218675, MDP0000218729, MDP0000218859, MDP0000218911, MDP0000218940, MDP0000218945, MDP0000218989, MDP0000219014, MDP0000219110, MDP0000219146, MDP0000219162, MDP0000219273, MDP0000219282, MDP0000219331, MDP0000219351,
MDP0000219444, MDP0000219483, MDP0000219539, MDP0000219689, MDP0000219690, MDP0000219695, MDP0000219736, MDP0000219841, MDP0000219910, MDP0000220074, MDP0000220095, MDP0000220099, MDP0000220114, MDP0000220163, MDP0000220179, MDP0000220242, MDP0000220285, MDP0000220301, MDP0000220392, MDP0000220454, MDP0000220503, MDP0000220511, MDP0000220519, MDP0000220526, MDP0000220549,
MDP0000220559, MDP0000220589, MDP0000220590, MDP0000220633, MDP0000220640, MDP0000220684, MDP0000220731, MDP0000220876, MDP0000220906, MDP0000220943, MDP0000220989, MDP0000221008, MDP0000221093, MDP0000221134, MDP0000221154, MDP0000221160, MDP0000221211, MDP0000221358, MDP0000221498, MDP0000221523, MDP0000221561, MDP0000221637, MDP0000221643, MDP0000221672, MDP0000221796,
MDP0000221809, MDP0000221859, MDP0000221920, MDP0000221922, MDP0000221926, MDP0000222098, MDP0000222136, MDP0000222238, MDP0000222251, MDP0000222291, MDP0000222305, MDP0000222318, MDP0000222389, MDP0000222404, MDP0000222413, MDP0000222486, MDP0000222539, MDP0000222590, MDP0000222639, MDP0000222668, MDP0000222708, MDP0000222733, MDP0000222883, MDP0000222924, MDP0000222938,
MDP0000222975, MDP0000223038, MDP0000223153, MDP0000223175, MDP0000223383, MDP0000223397, MDP0000223423, MDP0000223486, MDP0000223661, MDP0000223679, MDP0000223683, MDP0000223691, MDP0000223771, MDP0000223871, MDP0000223885, MDP0000224125, MDP0000224162, MDP0000224176, MDP0000224315, MDP0000224339, MDP0000224341, MDP0000224377, MDP0000224390, MDP0000224417, MDP0000224484,
MDP0000224489, MDP0000224531, MDP0000224540, MDP0000224544, MDP0000224588, MDP0000224607, MDP0000224635, MDP0000224677, MDP0000224741, MDP0000224773, MDP0000224812, MDP0000224830, MDP0000224859, MDP0000224875, MDP0000224968, MDP0000225016, MDP0000225094, MDP0000225141, MDP0000225163, MDP0000225180, MDP0000225183, MDP0000225222, MDP0000225251, MDP0000225392, MDP0000225393,
MDP0000225483, MDP0000225534, MDP0000225539, MDP0000225588, MDP0000225609, MDP0000225672, MDP0000225680, MDP0000225683, MDP0000225820, MDP0000225851, MDP0000225910, MDP0000225964, MDP0000225993, MDP0000225995, MDP0000226112, MDP0000226223, MDP0000226320, MDP0000226451, MDP0000226675, MDP0000226734, MDP0000226755, MDP0000226759, MDP0000226786, MDP0000226868, MDP0000227076,
MDP0000227143, MDP0000227147, MDP0000227157, MDP0000227189, MDP0000227210, MDP0000227277, MDP0000227319, MDP0000227333, MDP0000227452, MDP0000227455, MDP0000227594, MDP0000227626, MDP0000227826, MDP0000227849, MDP0000228065, MDP0000228070, MDP0000228072, MDP0000228109, MDP0000228225, MDP0000228271, MDP0000228282, MDP0000228313, MDP0000228406, MDP0000228483, MDP0000228549,
MDP0000228611, MDP0000228658, MDP0000228730, MDP0000228735, MDP0000228738, MDP0000228772, MDP0000228815, MDP0000228919, MDP0000229007, MDP0000229212, MDP0000229222, MDP0000229275, MDP0000229381, MDP0000229550, MDP0000229596, MDP0000229876, MDP0000229908, MDP0000229941, MDP0000230030, MDP0000230111, MDP0000230140, MDP0000230169, MDP0000230240, MDP0000230258, MDP0000230268,
MDP0000230269, MDP0000230300, MDP0000230369, MDP0000230390, MDP0000230482, MDP0000230489, MDP0000230504, MDP0000230506, MDP0000230533, MDP0000230600, MDP0000230601, MDP0000230606, MDP0000230640, MDP0000230669, MDP0000230768, MDP0000230782, MDP0000230799, MDP0000230808, MDP0000230913, MDP0000230996, MDP0000231031, MDP0000231035, MDP0000231092, MDP0000231146, MDP0000231147,
MDP0000231179, MDP0000231284, MDP0000231318, MDP0000231393, MDP0000231417, MDP0000231418, MDP0000231490, MDP0000231538, MDP0000231545, MDP0000231604, MDP0000231627, MDP0000231643, MDP0000231650, MDP0000231671, MDP0000231718, MDP0000231722, MDP0000231783, MDP0000231826, MDP0000231923, MDP0000231945, MDP0000232020, MDP0000232025, MDP0000232030, MDP0000232031, MDP0000232035,
MDP0000232101, MDP0000232179, MDP0000232306, MDP0000232307, MDP0000232309, MDP0000232344, MDP0000232350, MDP0000232410, MDP0000232512, MDP0000232521, MDP0000232524, MDP0000232586, MDP0000232602, MDP0000232608, MDP0000232609, MDP0000232623, MDP0000232713, MDP0000232773, MDP0000232774, MDP0000232797, MDP0000232803, MDP0000232805, MDP0000232865, MDP0000232910, MDP0000232988,
MDP0000232997, MDP0000233021, MDP0000233037, MDP0000233098, MDP0000233099, MDP0000233292, MDP0000233293, MDP0000233460, MDP0000233499, MDP0000233502, MDP0000233546, MDP0000233549, MDP0000233594, MDP0000233614, MDP0000233619, MDP0000233640, MDP0000233682, MDP0000233751, MDP0000233810, MDP0000233842, MDP0000233893, MDP0000233923, MDP0000234006, MDP0000234032, MDP0000234078,
MDP0000234147, MDP0000234164, MDP0000234244, MDP0000234266, MDP0000234390, MDP0000234440, MDP0000234501, MDP0000234509, MDP0000234528, MDP0000234682, MDP0000234735, MDP0000234798, MDP0000234830, MDP0000234852, MDP0000234889, MDP0000234914, MDP0000234929, MDP0000234983, MDP0000235097, MDP0000235102, MDP0000235118, MDP0000235119, MDP0000235176, MDP0000235213, MDP0000235230,
MDP0000235270, MDP0000235302, MDP0000235376, MDP0000235384, MDP0000235386, MDP0000235400, MDP0000235417, MDP0000235548, MDP0000235558, MDP0000235586, MDP0000235597, MDP0000235621, MDP0000235700, MDP0000235722, MDP0000235752, MDP0000235765, MDP0000235778, MDP0000235793, MDP0000235930, MDP0000236072, MDP0000236092, MDP0000236154, MDP0000236172, MDP0000236306, MDP0000236311,
MDP0000236317, MDP0000236325, MDP0000236355, MDP0000236361, MDP0000236501, MDP0000236557, MDP0000236607, MDP0000236635, MDP0000236719, MDP0000236732, MDP0000236778, MDP0000236798, MDP0000236849, MDP0000236942, MDP0000237000, MDP0000237042, MDP0000237085, MDP0000237209, MDP0000237272, MDP0000237292, MDP0000237293, MDP0000237304, MDP0000237398, MDP0000237405, MDP0000237498,
MDP0000237536, MDP0000237553, MDP0000237659, MDP0000237668, MDP0000237742, MDP0000237772, MDP0000237793, MDP0000237812, MDP0000237848, MDP0000237850, MDP0000237883, MDP0000237953, MDP0000237955, MDP0000237977, MDP0000237978, MDP0000238081, MDP0000238099, MDP0000238119, MDP0000238353, MDP0000238401, MDP0000238469, MDP0000238521, MDP0000238639, MDP0000238668, MDP0000238674,
MDP0000238683, MDP0000238689, MDP0000238718, MDP0000238754, MDP0000238942, MDP0000238943, MDP0000238976, MDP0000239152, MDP0000239170, MDP0000239405, MDP0000239443, MDP0000239496, MDP0000239503, MDP0000239602, MDP0000239614, MDP0000239617, MDP0000239768, MDP0000239811, MDP0000239939, MDP0000239956, MDP0000239999, MDP0000240079, MDP0000240113, MDP0000240117, MDP0000240138,
MDP0000240189, MDP0000240256, MDP0000240313, MDP0000240321, MDP0000240383, MDP0000240390, MDP0000240395, MDP0000240404, MDP0000240415, MDP0000240422, MDP0000240437, MDP0000240445, MDP0000240449, MDP0000240474, MDP0000240556, MDP0000240557, MDP0000240599, MDP0000240624, MDP0000240673, MDP0000240766, MDP0000240771, MDP0000240778, MDP0000240840, MDP0000240852, MDP0000240930,
MDP0000240984, MDP0000241014, MDP0000241055, MDP0000241070, MDP0000241086, MDP0000241183, MDP0000241199, MDP0000241200, MDP0000241266, MDP0000241271, MDP0000241291, MDP0000241347, MDP0000241380, MDP0000241389, MDP0000241444, MDP0000241469, MDP0000241792, MDP0000241796, MDP0000241823, MDP0000241903, MDP0000241908, MDP0000241913, MDP0000241925, MDP0000241967, MDP0000242101,
MDP0000242152, MDP0000242193, MDP0000242235, MDP0000242267, MDP0000242297, MDP0000242314, MDP0000242411, MDP0000242456, MDP0000242475, MDP0000242500, MDP0000242528, MDP0000242538, MDP0000242596, MDP0000242653, MDP0000242685, MDP0000242825, MDP0000242848, MDP0000242908, MDP0000243102, MDP0000243164, MDP0000243194, MDP0000243196, MDP0000243227, MDP0000243367, MDP0000243393,
MDP0000243404, MDP0000243419, MDP0000243428, MDP0000243482, MDP0000243502, MDP0000243505, MDP0000243549, MDP0000243587, MDP0000243618, MDP0000243685, MDP0000243726, MDP0000243827, MDP0000243828, MDP0000243858, MDP0000243873, MDP0000243895, MDP0000243946, MDP0000243995, MDP0000244000, MDP0000244133, MDP0000244230, MDP0000244250, MDP0000244422, MDP0000244424, MDP0000244462,
MDP0000244495, MDP0000244506, MDP0000244527, MDP0000244543, MDP0000244593, MDP0000244612, MDP0000244749, MDP0000244793, MDP0000244824, MDP0000244851, MDP0000244857, MDP0000244872, MDP0000244931, MDP0000244982, MDP0000244986, MDP0000244993, MDP0000245016, MDP0000245017, MDP0000245105, MDP0000245148, MDP0000245153, MDP0000245208, MDP0000245209, MDP0000245257, MDP0000245306,
MDP0000245325, MDP0000245413, MDP0000245414, MDP0000245451, MDP0000245467, MDP0000245544, MDP0000245553, MDP0000245558, MDP0000245560, MDP0000245569, MDP0000245640, MDP0000245659, MDP0000245702, MDP0000245722, MDP0000245747, MDP0000245808, MDP0000245809, MDP0000245994, MDP0000246033, MDP0000246112, MDP0000246192, MDP0000246308, MDP0000246448, MDP0000246502, MDP0000246585,
MDP0000246795, MDP0000246808, MDP0000246894, MDP0000246902, MDP0000246926, MDP0000246935, MDP0000246967, MDP0000247006, MDP0000247014, MDP0000247050, MDP0000247095, MDP0000247100, MDP0000247204, MDP0000247246, MDP0000247249, MDP0000247299, MDP0000247531, MDP0000247548, MDP0000247562, MDP0000247620, MDP0000247769, MDP0000247793, MDP0000247840, MDP0000247842, MDP0000247849,
MDP0000247850, MDP0000247878, MDP0000248098, MDP0000248176, MDP0000248272, MDP0000248299, MDP0000248319, MDP0000248321, MDP0000248399, MDP0000248409, MDP0000248430, MDP0000248470, MDP0000248531, MDP0000248549, MDP0000248721, MDP0000248777, MDP0000248806, MDP0000248808, MDP0000248838, MDP0000248912, MDP0000248915, MDP0000248937, MDP0000248938, MDP0000249034, MDP0000249045,
MDP0000249098, MDP0000249107, MDP0000249114, MDP0000249125, MDP0000249170, MDP0000249171, MDP0000249255, MDP0000249262, MDP0000249275, MDP0000249278, MDP0000249285, MDP0000249310, MDP0000249342, MDP0000249377, MDP0000249424, MDP0000249507, MDP0000249521, MDP0000249612, MDP0000249632, MDP0000249788, MDP0000249922, MDP0000249969, MDP0000249996, MDP0000250071, MDP0000250093,
MDP0000250124, MDP0000250138, MDP0000250157, MDP0000250224, MDP0000250245, MDP0000250254, MDP0000250257, MDP0000250310, MDP0000250399, MDP0000250529, MDP0000250547, MDP0000250640, MDP0000250657, MDP0000250672, MDP0000250688, MDP0000250703, MDP0000250722, MDP0000250828, MDP0000250856, MDP0000250862, MDP0000250871, MDP0000250917, MDP0000250948, MDP0000250954, MDP0000250960,
MDP0000250967, MDP0000251002, MDP0000251070, MDP0000251137, MDP0000251155, MDP0000251188, MDP0000251253, MDP0000251255, MDP0000251447, MDP0000251448, MDP0000251497, MDP0000251508, MDP0000251516, MDP0000251560, MDP0000251581, MDP0000251594, MDP0000251632, MDP0000251656, MDP0000251794, MDP0000251810, MDP0000251846, MDP0000251855, MDP0000251914, MDP0000251916, MDP0000251934,
MDP0000251942, MDP0000251966, MDP0000251967, MDP0000252006, MDP0000252025, MDP0000252034, MDP0000252042, MDP0000252047, MDP0000252099, MDP0000252130, MDP0000252152, MDP0000252164, MDP0000252209, MDP0000252254, MDP0000252256, MDP0000252421, MDP0000252438, MDP0000252446, MDP0000252504, MDP0000252519, MDP0000252536, MDP0000252552, MDP0000252619, MDP0000252629, MDP0000252634,
MDP0000252674, MDP0000252706, MDP0000252746, MDP0000252789, MDP0000252884, MDP0000252992, MDP0000253030, MDP0000253074, MDP0000253127, MDP0000253143, MDP0000253144, MDP0000253214, MDP0000253221, MDP0000253224, MDP0000253236, MDP0000253298, MDP0000253362, MDP0000253371, MDP0000253406, MDP0000253438, MDP0000253616, MDP0000253623, MDP0000253640, MDP0000253666, MDP0000253708,
MDP0000253709, MDP0000253721, MDP0000253781, MDP0000253886, MDP0000253900, MDP0000253995, MDP0000254009, MDP0000254058, MDP0000254069, MDP0000254162, MDP0000254197, MDP0000254208, MDP0000254224, MDP0000254255, MDP0000254288, MDP0000254335, MDP0000254345, MDP0000254354, MDP0000254356, MDP0000254412, MDP0000254471, MDP0000254491, MDP0000254554, MDP0000254571, MDP0000254781,
MDP0000254851, MDP0000254861, MDP0000254944, MDP0000254985, MDP0000255053, MDP0000255115, MDP0000255157, MDP0000255160, MDP0000255162, MDP0000255255, MDP0000255267, MDP0000255375, MDP0000255408, MDP0000255421, MDP0000255423, MDP0000255481, MDP0000255484, MDP0000255503, MDP0000255530, MDP0000255564, MDP0000255571, MDP0000255617, MDP0000255694, MDP0000255696, MDP0000255700,
MDP0000255743, MDP0000255764, MDP0000255796, MDP0000255806, MDP0000255807, MDP0000255821, MDP0000255883, MDP0000255887, MDP0000255900, MDP0000255931, MDP0000255932, MDP0000255970, MDP0000255994, MDP0000256006, MDP0000256027, MDP0000256052, MDP0000256057, MDP0000256162, MDP0000256171, MDP0000256210, MDP0000256231, MDP0000256276, MDP0000256392, MDP0000256414, MDP0000256463,
MDP0000256464, MDP0000256468, MDP0000256492, MDP0000256587, MDP0000256593, MDP0000256628, MDP0000256668, MDP0000256726, MDP0000256797, MDP0000256894, MDP0000256949, MDP0000257021, MDP0000257298, MDP0000257307, MDP0000257313, MDP0000257330, MDP0000257415, MDP0000257467, MDP0000257471, MDP0000257539, MDP0000257557, MDP0000257637, MDP0000257668, MDP0000257671, MDP0000257676,
MDP0000257698, MDP0000257732, MDP0000257775, MDP0000257808, MDP0000257937, MDP0000258080, MDP0000258101, MDP0000258114, MDP0000258156, MDP0000258167, MDP0000258171, MDP0000258197, MDP0000258205, MDP0000258332, MDP0000258391, MDP0000258431, MDP0000258538, MDP0000258542, MDP0000258585, MDP0000258604, MDP0000258605, MDP0000258644, MDP0000258661, MDP0000258694, MDP0000258737,
MDP0000258751, MDP0000258780, MDP0000258890, MDP0000258904, MDP0000258930, MDP0000258977, MDP0000258980, MDP0000259032, MDP0000259112, MDP0000259153, MDP0000259176, MDP0000259187, MDP0000259231, MDP0000259250, MDP0000259453, MDP0000259542, MDP0000259631, MDP0000259640, MDP0000259786, MDP0000259798, MDP0000259849, MDP0000259866, MDP0000259920, MDP0000259940, MDP0000260287,
MDP0000260367, MDP0000260373, MDP0000260375, MDP0000260399, MDP0000260400, MDP0000260404, MDP0000260408, MDP0000260423, MDP0000260444, MDP0000260519, MDP0000260531, MDP0000260541, MDP0000260557, MDP0000260561, MDP0000260698, MDP0000260705, MDP0000260722, MDP0000260735, MDP0000260813, MDP0000260875, MDP0000260895, MDP0000260962, MDP0000260981, MDP0000261002, MDP0000261071,
MDP0000261087, MDP0000261090, MDP0000261159, MDP0000261171, MDP0000261184, MDP0000261236, MDP0000261327, MDP0000261331, MDP0000261482, MDP0000261545, MDP0000261548, MDP0000261625, MDP0000261638, MDP0000261707, MDP0000261713, MDP0000261758, MDP0000261793, MDP0000261821, MDP0000261842, MDP0000261893, MDP0000261954, MDP0000261961, MDP0000261979, MDP0000262042, MDP0000262119,
MDP0000262289, MDP0000262301, MDP0000262403, MDP0000262473, MDP0000262534, MDP0000262555, MDP0000262639, MDP0000262664, MDP0000262667, MDP0000262685, MDP0000262716, MDP0000262721, MDP0000262725, MDP0000262736, MDP0000262752, MDP0000262759, MDP0000262811, MDP0000262845, MDP0000262955, MDP0000263016, MDP0000263035, MDP0000263060, MDP0000263128, MDP0000263166, MDP0000263167,
MDP0000263194, MDP0000263287, MDP0000263404, MDP0000263431, MDP0000263559, MDP0000263576, MDP0000263654, MDP0000263703, MDP0000263712, MDP0000263713, MDP0000263823, MDP0000263835, MDP0000263882, MDP0000263977, MDP0000263999, MDP0000264060, MDP0000264063, MDP0000264109, MDP0000264119, MDP0000264329, MDP0000264406, MDP0000264409, MDP0000264424, MDP0000264457, MDP0000264508,
MDP0000264606, MDP0000264661, MDP0000264722, MDP0000264749, MDP0000264773, MDP0000264824, MDP0000264827, MDP0000264843, MDP0000264861, MDP0000264871, MDP0000264879, MDP0000264884, MDP0000265007, MDP0000265110, MDP0000265128, MDP0000265133, MDP0000265155, MDP0000265189, MDP0000265214, MDP0000265233, MDP0000265271, MDP0000265359, MDP0000265366, MDP0000265371, MDP0000265404,
MDP0000265424, MDP0000265468, MDP0000265483, MDP0000265521, MDP0000265560, MDP0000265571, MDP0000265643, MDP0000265669, MDP0000265719, MDP0000265733, MDP0000265760, MDP0000265765, MDP0000265806, MDP0000265846, MDP0000265911, MDP0000266030, MDP0000266079, MDP0000266102, MDP0000266119, MDP0000266270, MDP0000266271, MDP0000266274, MDP0000266286, MDP0000266305, MDP0000266314,
MDP0000266324, MDP0000266334, MDP0000266343, MDP0000266381, MDP0000266406, MDP0000266423, MDP0000266451, MDP0000266515, MDP0000266531, MDP0000266556, MDP0000266693, MDP0000266770, MDP0000266815, MDP0000266895, MDP0000267064, MDP0000267086, MDP0000267115, MDP0000267123, MDP0000267155, MDP0000267184, MDP0000267317, MDP0000267372, MDP0000267428, MDP0000267478, MDP0000267498,
MDP0000267550, MDP0000267592, MDP0000267615, MDP0000267643, MDP0000267648, MDP0000267664, MDP0000267682, MDP0000267752, MDP0000267783, MDP0000267864, MDP0000267886, MDP0000267905, MDP0000268076, MDP0000268271, MDP0000268300, MDP0000268388, MDP0000268401, MDP0000268475, MDP0000268525, MDP0000268534, MDP0000268602, MDP0000268649, MDP0000268690, MDP0000268731, MDP0000268869,
MDP0000268909, MDP0000268936, MDP0000269080, MDP0000269158, MDP0000269261, MDP0000269295, MDP0000269334, MDP0000269403, MDP0000269414, MDP0000269476, MDP0000269498, MDP0000269612, MDP0000269687, MDP0000269694, MDP0000269729, MDP0000269740, MDP0000269765, MDP0000269771, MDP0000269821, MDP0000269865, MDP0000269869, MDP0000269890, MDP0000269950, MDP0000269988, MDP0000270027,
MDP0000270046, MDP0000270146, MDP0000270344, MDP0000270398, MDP0000270446, MDP0000270449, MDP0000270524, MDP0000270576, MDP0000270644, MDP0000270651, MDP0000270712, MDP0000270739, MDP0000270789, MDP0000270825, MDP0000270854, MDP0000270937, MDP0000270956, MDP0000270966, MDP0000271048, MDP0000271126, MDP0000271130, MDP0000271231, MDP0000271263, MDP0000271377, MDP0000271423,
MDP0000271525, MDP0000271553, MDP0000271579, MDP0000271593, MDP0000271666, MDP0000271685, MDP0000271694, MDP0000271766, MDP0000271770, MDP0000271935, MDP0000272106, MDP0000272108, MDP0000272253, MDP0000272284, MDP0000272331, MDP0000272396, MDP0000272409, MDP0000272426, MDP0000272492, MDP0000272545, MDP0000272549, MDP0000272631, MDP0000272650, MDP0000272716, MDP0000272752

Regulon: MDP0000295902 targets
